Vesicle trafficking > post-Golgi trafficking > vesicle tethering > Golgin-mediated tethering > golgin (CASP)
Spirodela polyrhiza, MapMan bin assignment (PLAZA 5.0)

Identifier: 22.3.4.10.2
Parent bin: Vesicle trafficking > post-Golgi trafficking > vesicle tethering > Golgin-mediated tethering

Genes assigned to this bin (1):
- Spipo20G0015600
